Transport, Outer Membrane Porin in Leptospira meyeri serovar Hardjo str Went 5
Subsystem of EMBL GEMs Leptospira meyeri serovar Hardjo str Went 5, a genome-scale metabolic model of Leptospira meyeri serovar Hardjo str Went 5. It holds 59 reactions and 2 genes.
The model file names no subsystems; reactions are grouped by the subsystem or pathway that their identifiers have in BiGG, VMH, KEGG or MetaCyc, so a group may be only a fragment of its pathway.

- Acetate [extracellular space] <-> Acetate [periplasm]. Acetate transport via diffusion (extracellular to periplasm), encoded by CLV96_RS18465 [WP_004784181_1] or CLV96_RS12615 [WP_004785422_1].
- N-Acetyl-D-glucosamine(anhydrous)N-Acetylmuramic acid [extracellular space] <-> N-Acetyl-D-glucosamine(anhydrous)N-Acetylmuramic acid [periplasm]. GlcNAc-anhMurNAc transport via diffusion (extracellular to periplasm), no gene assigned.
- L-Arabinose [extracellular space] <-> L-Arabinose [periplasm]. L-arabinose transport via diffusion (extracellular to periplasm), no gene assigned.
- Arsenite [extracellular space] <-> Arsenite [periplasm]. Arsenite transport via diffusion (extracellular to periplasm), no gene assigned.
- L-Aspartate [extracellular space] <-> L-Aspartate [periplasm]. L-aspartate transport via diffusion (extracellular to periplasm), no gene assigned.
- Butanesulfonate [extracellular space] <-> Butanesulfonate [periplasm]. Butanesulfonate transport via diffusion (extracellular to periplasm), encoded by CLV96_RS18465 [WP_004784181_1] or CLV96_RS12615 [WP_004785422_1].
- Butyrate (n-C4:0) [extracellular space] <-> Butyrate (n-C4:0) [periplasm]. Butyrate transport via diffusion (extracellular to periplasm), encoded by CLV96_RS18465 [WP_004784181_1] or CLV96_RS12615 [WP_004785422_1].
- Calcium [extracellular space] <-> Calcium [periplasm]. Calcium (Ca+2) transport via diffusion (extracellular to periplasm) (EC 3.6.3.8), encoded by CLV96_RS18465 [WP_004784181_1] or CLV96_RS12615 [WP_004785422_1].
- Cadmium [extracellular space] <-> Cadmium [periplasm]. Cadmium (Cd+2) transport via diffusion (extracellular to periplasm), encoded by CLV96_RS18465 [WP_004784181_1] or CLV96_RS12615 [WP_004785422_1].
- Chloride [extracellular space] <-> Chloride [periplasm]. Chloride (Cl-1) transport via diffusion (extracellular to periplasm), encoded by CLV96_RS18465 [WP_004784181_1] or CLV96_RS12615 [WP_004785422_1].
- CO2 [extracellular space] <-> CO2 [periplasm]. CO2 transport via diffusion (extracellular to periplasm), encoded by CLV96_RS18465 [WP_004784181_1] or CLV96_RS12615 [WP_004785422_1].
- Co2+ [extracellular space] <-> Co2+ [periplasm]. Cobalt (Co+2) transport via diffusion (extracellular to periplasm), encoded by CLV96_RS18465 [WP_004784181_1] or CLV96_RS12615 [WP_004785422_1].
- Cu2+ [extracellular space] <-> Cu2+ [periplasm]. Copper (Cu+2) transport via diffusion (extracellular to periplasm), encoded by CLV96_RS18465 [WP_004784181_1] or CLV96_RS12615 [WP_004785422_1].
- Ethanesulfonate [extracellular space] <-> Ethanesulfonate [periplasm]. Ethanesulfonate transport via diffusion (extracellular to periplasm), encoded by CLV96_RS18465 [WP_004784181_1] or CLV96_RS12615 [WP_004785422_1].
- Ethanol [extracellular space] <-> Ethanol [periplasm]. Ethanol transport via diffusion (extracellular to periplasm), encoded by CLV96_RS18465 [WP_004784181_1] or CLV96_RS12615 [WP_004785422_1].
- Fe2+ [extracellular space] <-> Fe2+ [periplasm]. Iron (II) transport via diffusion (extracellular to periplasm), encoded by CLV96_RS18465 [WP_004784181_1] or CLV96_RS12615 [WP_004785422_1].
- Fe3+ [extracellular space] <-> Fe3+ [periplasm]. Iron (III) transport via diffusion (extracellular to periplasm), encoded by CLV96_RS18465 [WP_004784181_1] or CLV96_RS12615 [WP_004785422_1].
- Ferrioxamine-B [extracellular space] <-> Ferrioxamine-B [periplasm]. Ferrioxamine B transport via diffusion extracellular to periplasm, no gene assigned.
- Formate [extracellular space] <-> Formate [periplasm]. Formate transport via diffusion (extracellular to periplasm), encoded by CLV96_RS18465 [WP_004784181_1] or CLV96_RS12615 [WP_004785422_1].
- Sn-Glycero-3-phosphoethanolamine [extracellular space] <-> Sn-Glycero-3-phosphoethanolamine [periplasm]. Glycero-3-phosphoethanolamine transport via diffusion (extracellular to periplasm), no gene assigned.
- Glycerophosphoglycerol [extracellular space] <-> Glycerophosphoglycerol [periplasm]. Glycerophoglycerol transport via diffusion (extracellular to periplasm), no gene assigned.
- D-Gluconate [extracellular space] <-> D-Gluconate [periplasm]. D-gluconate transport via diffusion (extracellular to periplasm), no gene assigned.
- D-Glucose [extracellular space] <-> D-Glucose [periplasm]. Glucose transport via diffusion (extracellular to periplasm), no gene assigned.
- D-Glucuronate [extracellular space] <-> D-Glucuronate [periplasm]. D-glucuronat transport via diffusion (extracellular to periplasm), encoded by CLV96_RS18465 [WP_004784181_1] or CLV96_RS12615 [WP_004785422_1].
- Glycerol 3-phosphate [extracellular space] <-> Glycerol 3-phosphate [periplasm]. Glycerol-3-phosphate transport via diffusion (extracellular to periplasm), no gene assigned.
- Glycerol [extracellular space] <-> Glycerol [periplasm]. Glycerol transport via diffusion (extracellular to periplasm), encoded by CLV96_RS18465 [WP_004784181_1] or CLV96_RS12615 [WP_004785422_1].
- H2O [extracellular space] <-> H2O [periplasm]. H2O transport via diffusion (extracellular to periplasm), encoded by CLV96_RS18465 [WP_004784181_1] or CLV96_RS12615 [WP_004785422_1] (can also be spontaneous).
- H2 [extracellular space] <-> H2 [periplasm]. Hydrogen transport via diffusion (extracellular to periplasm), encoded by CLV96_RS18465 [WP_004784181_1] or CLV96_RS12615 [WP_004785422_1].
- H+ [extracellular space] <-> H+ [periplasm]. Proton transport via diffusion (extracellular to periplasm), encoded by CLV96_RS18465 [WP_004784181_1] or CLV96_RS12615 [WP_004785422_1].
- Hypoxanthine [extracellular space] <-> Hypoxanthine [periplasm]. Hypoxanthine transport via diffusion (extracellular to periplasm), encoded by CLV96_RS18465 [WP_004784181_1] or CLV96_RS12615 [WP_004785422_1].
- L-Isoleucine [extracellular space] <-> L-Isoleucine [periplasm]. L-isoleucine transport via diffusion (extracellular to periplasm), encoded by CLV96_RS18465 [WP_004784181_1] or CLV96_RS12615 [WP_004785422_1].
- Myo-Inositol [extracellular space] <-> Myo-Inositol [periplasm]. Inositol transport via diffusion (extracellular to periplasm), no gene assigned.
- Isethionic acid [extracellular space] <-> Isethionic acid [periplasm]. Isethionate transport via diffusion (extracellular to periplasm), encoded by CLV96_RS18465 [WP_004784181_1] or CLV96_RS12615 [WP_004785422_1].
- Potassium [extracellular space] <-> Potassium [periplasm]. Potassium transport via diffusion (extracellular to periplasm), encoded by CLV96_RS18465 [WP_004784181_1] or CLV96_RS12615 [WP_004785422_1].
- L-Leucine [extracellular space] <-> L-Leucine [periplasm]. L-leucine transport via diffusion (extracellular to periplasm), encoded by CLV96_RS18465 [WP_004784181_1] or CLV96_RS12615 [WP_004785422_1].
- Melibiose [extracellular space] <-> Melibiose [periplasm]. Melibiose transport via diffusion (extracellular to periplasm), no gene assigned.
- Methanol [extracellular space] <-> Methanol [periplasm]. Methanol transport via diffusion (extracellular to periplasm), encoded by CLV96_RS18465 [WP_004784181_1] or CLV96_RS12615 [WP_004785422_1].
- Magnesium [extracellular space] <-> Magnesium [periplasm]. Magnesium (Mg+2) transport via diffusion (extracellular to periplasm), encoded by CLV96_RS18465 [WP_004784181_1] or CLV96_RS12615 [WP_004785422_1].
- Mn2+ [extracellular space] <-> Mn2+ [periplasm]. Manganese (Mn+2) transport via diffusion (extracellular to periplasm), encoded by CLV96_RS18465 [WP_004784181_1] or CLV96_RS12615 [WP_004785422_1].
- Molybdate [extracellular space] <-> Molybdate [periplasm]. Molybdate transport via diffusion (extracellular to periplasm), encoded by CLV96_RS18465 [WP_004784181_1] or CLV96_RS12615 [WP_004785422_1].
- Nitrous oxide [extracellular space] <-> Nitrous oxide [periplasm]. Nitrious oxide transport via diffusion (extracellular to periplasm), no gene assigned.
- Sodium [extracellular space] <-> Sodium [periplasm]. Sodium transport via diffusion (extracellular to periplasm), encoded by CLV96_RS18465 [WP_004784181_1] or CLV96_RS12615 [WP_004785422_1].
- Ammonium [extracellular space] <-> Ammonium [periplasm]. Ammonia transport via diffusion (extracellular to periplasm), encoded by CLV96_RS18465 [WP_004784181_1] or CLV96_RS12615 [WP_004785422_1] (can also be spontaneous).
- Nickel [extracellular space] <-> Nickel [periplasm]. Nickel transport via diffusion (extracellular to periplasm), encoded by CLV96_RS18465 [WP_004784181_1] or CLV96_RS12615 [WP_004785422_1].
- Nitrite [extracellular space] <-> Nitrite [periplasm]. Nitrite transport via diffusion (extracellular to periplasm), encoded by CLV96_RS18465 [WP_004784181_1] or CLV96_RS12615 [WP_004785422_1].
- Nitrate [extracellular space] <-> Nitrate [periplasm]. Nitrate transport via diffusion (extracellular to periplasm), encoded by CLV96_RS18465 [WP_004784181_1] or CLV96_RS12615 [WP_004785422_1].
- L-Phenylalanine [extracellular space] <-> L-Phenylalanine [periplasm]. L-phenylalanine transport via diffusion (extracellular to periplasm), no gene assigned.
- Phosphate [extracellular space] <-> Phosphate [periplasm]. Phosphate transport via diffusion (extracellular to periplasm), encoded by CLV96_RS18465 [WP_004784181_1] or CLV96_RS12615 [WP_004785422_1].
- L-Prolinylglycine [extracellular space] <-> L-Prolinylglycine [periplasm]. L-Prolinylglycine transport via diffusion (extracellular to periplasm), no gene assigned.
- Putrescine [extracellular space] <-> Putrescine [periplasm]. Putrescine transport via diffusion (extracellular to periplasm), no gene assigned.
- Pyridoxamine [extracellular space] <-> Pyridoxamine [periplasm]. Pyridoxamine transport via diffusion (extracellular), no gene assigned.
- Pyruvate [extracellular space] <-> Pyruvate [periplasm]. Pyruvate transport via diffusion (extracellular to periplasm), encoded by CLV96_RS18465 [WP_004784181_1] or CLV96_RS12615 [WP_004785422_1].
- Sulfite [extracellular space] <-> Sulfite [periplasm]. Sulfite transport via diffusion (extracellular to periplasm), encoded by CLV96_RS18465 [WP_004784181_1] or CLV96_RS12615 [WP_004785422_1].
- Sulfate [extracellular space] <-> Sulfate [periplasm]. Sulfate transport via diffusion (extracellular to periplasm), encoded by CLV96_RS18465 [WP_004784181_1] or CLV96_RS12615 [WP_004785422_1].
- Sulfoacetate [extracellular space] <-> Sulfoacetate [periplasm]. Sulfoaceate transport via diffusion (extracellular to periplasm), encoded by CLV96_RS18465 [WP_004784181_1] or CLV96_RS12615 [WP_004785422_1].
- D-tartrate [extracellular space] <-> D-tartrate [periplasm]. D-tartrate transport via diffusion (extracellular to periplasm), no gene assigned.
- Taurine [extracellular space] <-> Taurine [periplasm]. Taurine transport via diffusion (extracellular to periplasm), encoded by CLV96_RS18465 [WP_004784181_1] or CLV96_RS12615 [WP_004785422_1].
- Thiosulfate [extracellular space] <-> Thiosulfate [periplasm]. Thiosulfate transport via diffusion (extracellular to periplasm), encoded by CLV96_RS18465 [WP_004784181_1] or CLV96_RS12615 [WP_004785422_1].
- Zinc [extracellular space] <-> Zinc [periplasm]. Zinc (Zn+2) transport via diffusion (extracellular to periplasm), encoded by CLV96_RS18465 [WP_004784181_1] or CLV96_RS12615 [WP_004785422_1].

Genes: CLV96_RS18465, CLV96_RS12615